Organism: Melghiribacillus thermohalophilus. Proteins placed by automatic annotation (unreviewed entries).

Sub-pathway: 2-oxobutanoate from L-threonine
Step 1 of 1: threonine ammonia-lyase (EC 4.3.1.19). Genes: ilvA (EDD68_13512, A0A4R3MRF5)
  L-threonine = 2-oxobutanoate + NH4(+) [RHEA:22108]

Sub-pathway: L-isoleucine from 2-oxobutanoate
Step 1 of 4: acetolactate synthase (EC 2.2.1.6). Genes: EDD68_104149 (A0A4R3N7G0), EDD68_104150 (A0A4R3N9W9)
  2 pyruvate + H(+) = (2S)-2-acetolactate + CO2 [RHEA:25249]
Step 2 of 4: ketol-acid reductoisomerase (NADP(+)) (EC 1.1.1.86); ketol-acid reductoisomerase [NAD(P)(+)] (EC 1.1.1.383). Genes: ilvC (EDD68_104151, A0A4R3N8Z1)
  (2R)-2,3-dihydroxy-3-methylbutanoate + NADP(+) = (2S)-2-acetolactate + NADPH + H(+) [RHEA:22068]
  (2R,3R)-2,3-dihydroxy-3-methylpentanoate + NADP(+) = (S)-2-ethyl-2-hydroxy-3-oxobutanoate + NADPH + H(+) [RHEA:13493]
Step 3 of 4: dihydroxy-acid dehydratase (EC 4.2.1.9). Genes: ilvD (EDD68_104156, A0A4V6P023)
  (2R,3R)-2,3-dihydroxy-3-methylpentanoate = (S)-3-methyl-2-oxopentanoate + H2O [RHEA:27694]
  (2R)-2,3-dihydroxy-3-methylbutanoate = 3-methyl-2-oxobutanoate + H2O [RHEA:24809]
Step 4 of 4: branched-chain-amino-acid transaminase (EC 2.6.1.42). Genes: EDD68_12228 (A0A4R3MQS5)
  L-leucine + 2-oxoglutarate = 4-methyl-2-oxopentanoate + L-glutamate [RHEA:18321]
  L-isoleucine + 2-oxoglutarate = (S)-3-methyl-2-oxopentanoate + L-glutamate [RHEA:24801]
  L-valine + 2-oxoglutarate = 3-methyl-2-oxobutanoate + L-glutamate [RHEA:24813]

Pathway: L-isoleucine biosynthesis (amino-acid biosynthesis) in Melghiribacillus thermohalophilus.
